# Monobactam biosynthesis - Halomonas qaidamensis
KEGG pathway hqd00261
Organism: Halomonas qaidamensis (Prokaryotes > Bacteria > other Gammaproteobacteria > Halomonas)
Genes are placed on KEGG's reference pathway by orthology. The organism may not use every step.
Class: Metabolism > Biosynthesis of other secondary metabolites

Reactions
* L-Aspartate => 4-Phospho-L-aspartate. ATP + L-Aspartate <=> ADP + 4-Phospho-L-aspartate (R00480, EC 2.7.2.4). Catalysed by aspartate kinase: K1Y77_03545.
* Sulfate => Adenylyl sulfate. ATP + Sulfate <=> Diphosphate + Adenylyl sulfate (R00529, EC 2.7.7.4). Catalysed by sulfate adenylyltransferase subunit 1: cysN (K1Y77_10635); sulfate adenylyltransferase subunit 2: cysD (K1Y77_10640).
* Pyruvate + L-Aspartate 4-semialdehyde => (2S,4S)-4-Hydroxy-2,3,4,5-tetrahydrodipicolinate. L-Aspartate 4-semialdehyde + Pyruvate <=> (2S,4S)-4-Hydroxy-2,3,4,5-tetrahydrodipicolinate + H2O (R10147, EC 4.3.3.7). Catalysed by 4-hydroxy-tetrahydrodipicolinate synthase: K1Y77_12110, dapA (K1Y77_13690).
* (2S,4S)-4-Hydroxy-2,3,4,5-tetrahydrodipicolinate => 2,3,4,5-Tetrahydrodipicolinate. 2,3,4,5-Tetrahydrodipicolinate + NAD+ + H2O <=> (2S,4S)-4-Hydroxy-2,3,4,5-tetrahydrodipicolinate + NADH + H+ (R04198, EC 1.17.1.8). Catalysed by 4-hydroxy-tetrahydrodipicolinate reductase: dapB (K1Y77_01415).
* (2S,4S)-4-Hydroxy-2,3,4,5-tetrahydrodipicolinate => 2,3,4,5-Tetrahydrodipicolinate. 2,3,4,5-Tetrahydrodipicolinate + NADP+ + H2O <=> (2S,4S)-4-Hydroxy-2,3,4,5-tetrahydrodipicolinate + NADPH + H+ (R04199, EC 1.17.1.8). Catalysed by 4-hydroxy-tetrahydrodipicolinate reductase: dapB.

Other genes on the map
* asd (K1Y77_07210): aspartate-semialdehyde dehydrogenase [K00133; EC 1.2.1.11]
